Organism: Dianthus caryophyllus
Source: PlantRegMap
Method: promoter scan with the factor's binding motif, no further support

Genes with the motif in their promoter (873):
Dca26076, Dca30348, Dca55083, Dca1882, Dca42414, Dca14288, Dca54647, Dca54925, Dca47203, Dca10343, Dca29885, Dca35976, Dca49813, Dca6194, Dca44908, Dca19443, Dca26945, Dca13562, Dca49926, Dca26280, Dca27957, Dca20306, Dca15969, Dca36766, Dca53555,
Dca12498, Dca11061, Dca28993, Dca15080, Dca21799, Dca45354, Dca56886, Dca48116, Dca50319, Dca28477, Dca46539, Dca51173, Dca361, Dca46299, Dca36530, Dca13936, Dca28888, Dca50858, Dca47183, Dca30335, Dca27655, Dca54391, Dca16731, Dca48305, Dca53563,
Dca38880, Dca8067, Dca17932, Dca32915, Dca35217, Dca11900, Dca52480, Dca11513, Dca16959, Dca32899, Dca54502, Dca18785, Dca39223, Dca57979, Dca27353, Dca23744, Dca21536, Dca1977, Dca2217, Dca16780, Dca53560, Dca18079, Dca59292, Dca35949, Dca51148,
Dca41956, Dca2320, Dca49386, Dca48985, Dca24749, Dca44324, Dca55843, Dca10944, Dca21515, Dca17089, Dca58044, Dca2827, Dca34906, Dca58622, Dca32265, Dca12230, Dca6635, Dca17890, Dca14108, Dca50142, Dca8562, Dca8070, Dca48043, Dca15842, Dca56041,
Dca9061, Dca33773, Dca13935, Dca17001, Dca14549, Dca52312, Dca3693, Dca49003, Dca59193, Dca38027, Dca35235, Dca49148, Dca4589, Dca11029, Dca40814, Dca59235, Dca10791, Dca41301, Dca32703, Dca34489, Dca50466, Dca23021, Dca36834, Dca19293, Dca29831,
Dca1198, Dca25309, Dca36132, Dca27427, Dca11231, Dca15510, Dca16759, Dca37113, Dca34236, Dca56400, Dca50767, Dca17020, Dca28685, Dca3888, Dca40337, Dca53295, Dca32674, Dca58667, Dca10055, Dca27789, Dca18588, Dca15837, Dca4043, Dca10873, Dca22062,
Dca15291, Dca17441, Dca51972, Dca8385, Dca35370, Dca45895, Dca15895, Dca40773, Dca11768, Dca53730, Dca46158, Dca42368, Dca57815, Dca45620, Dca28746, Dca12151, Dca47872, Dca17258, Dca55610, Dca44581, Dca61403, Dca49157, Dca21033, Dca12364, Dca36017,
Dca21925, Dca4613, Dca3323, Dca42560, Dca9925, Dca46525, Dca7427, Dca56052, Dca61890, Dca46311, Dca47369, Dca26738, Dca19122, Dca54701, Dca2216, Dca47409, Dca25650, Dca28978, Dca40398, Dca54272, Dca6928, Dca3689, Dca29867, Dca20983, Dca35875,
Dca43524, Dca10719, Dca58009, Dca40394, Dca13401, Dca32295, Dca22393, Dca58572, Dca7863, Dca1705, Dca13441, Dca46717, Dca49451, Dca58847, Dca21789, Dca52680, Dca37795, Dca60764, Dca45798, Dca60286, Dca40010, Dca15889, Dca49388, Dca22534, Dca115,
Dca51855, Dca9028, Dca24181, Dca13336, Dca14090, Dca1817, Dca53556, Dca47117, Dca26408, Dca42231, Dca2022, Dca55692, Dca5323, Dca24169, Dca1682, Dca9849, Dca10341, Dca13591, Dca28942, Dca37530, Dca52620, Dca18651, Dca30330, Dca38355, Dca36862,
Dca50302, Dca38263, Dca23928, Dca39375, Dca2974, Dca52322, Dca51320, Dca38918, Dca30287, Dca14017, Dca834, Dca29847, Dca31523, Dca59426, Dca8676, Dca49524, Dca28809, Dca50501, Dca11118, Dca28496, Dca32387, Dca42234, Dca13256, Dca20528, Dca52895,
Dca45278, Dca50364, Dca15541, Dca8436, Dca18118, Dca56034, Dca33417, Dca8789, Dca54527, Dca58576, Dca29790, Dca36151, Dca44331, Dca47301, Dca39465, Dca30880, Dca50292, Dca37134, Dca34912, Dca51229, Dca51875, Dca34600, Dca43872, Dca16861, Dca21157,
Dca1311, Dca48543, Dca11013, Dca33667, Dca38594, Dca29474, Dca58228, Dca27139, Dca33543, Dca57858, Dca17217, Dca61236, Dca57572, Dca59884, Dca57106, Dca46592, Dca33175, Dca13182, Dca28627, Dca5638, Dca60758, Dca2521, Dca44991, Dca19728, Dca9130,
Dca60176, Dca886, Dca21845, Dca54501, Dca24148, Dca55408, Dca43630, Dca51583, Dca59009, Dca53320, Dca33146, Dca38531, Dca61044, Dca8796, Dca23452, Dca40905, Dca35211, Dca3712, Dca33012, Dca14560, Dca35523, Dca15766, Dca43593, Dca57683, Dca34361,
Dca37038, Dca29547, Dca13127, Dca4298, Dca32595, Dca40253, Dca35628, Dca12852, Dca44065, Dca62528, Dca41358, Dca60734, Dca58691, Dca23632, Dca8777, Dca59383, Dca50400, Dca12481, Dca8741, Dca52062, Dca61138, Dca28018, Dca46255, Dca57067, Dca11570,
Dca38684, Dca3635, Dca19429, Dca55146, Dca4211, Dca8286, Dca31310, Dca25867, Dca32552, Dca15547, Dca1503, Dca56577, Dca32695, Dca23621, Dca1182, Dca45334, Dca11549, Dca12242, Dca25982, Dca41720, Dca12987, Dca45296, Dca40321, Dca9046, Dca39789,
Dca38505, Dca61490, Dca24759, Dca19725, Dca24933, Dca11125, Dca56008, Dca25131, Dca38725, Dca20728, Dca48244, Dca13923, Dca40230, Dca14189, Dca799, Dca26405, Dca55397, Dca39412, Dca19017, Dca52850, Dca2681, Dca16918, Dca58163, Dca30454, Dca37423,
Dca23494, Dca26879, Dca19644, Dca44315, Dca23034, Dca44662, Dca21003, Dca40729, Dca2340, Dca30946, Dca59389, Dca57890, Dca53808, Dca53797, Dca44042, Dca28798, Dca39774, Dca59565, Dca32796, Dca14663, Dca38169, Dca27840, Dca57022, Dca37245, Dca44418,
Dca21397, Dca6327, Dca50809, Dca33915, Dca14546, Dca9383, Dca44618, Dca43787, Dca55718, Dca9611, Dca59501, Dca45237, Dca44281, Dca26301, Dca23933, Dca8889, Dca61006, Dca61045, Dca10183, Dca30592, Dca60963, Dca4024, Dca24880, Dca23114, Dca59008,
Dca51568, Dca18391, Dca24375, Dca50173, Dca24294, Dca43552, Dca20291, Dca40635, Dca18412, Dca55739, Dca41626, Dca59288, Dca34935, Dca1997, Dca32798, Dca25003, Dca45621, Dca23807, Dca35162, Dca61203, Dca27486, Dca13230, Dca5165, Dca25894, Dca41371,
Dca33242, Dca57058, Dca54390, Dca55269, Dca13580, Dca62268, Dca7779, Dca39317, Dca39680, Dca35218, Dca54132, Dca49158, Dca6170, Dca14655, Dca24431, Dca30398, Dca17837, Dca1880, Dca39421, Dca40986, Dca36015, Dca58905, Dca9556, Dca14852, Dca20457,
Dca41829, Dca55250, Dca16572, Dca53248, Dca20992, Dca7677, Dca52336, Dca25678, Dca21602, Dca41363, Dca9455, Dca41357, Dca60800, Dca971, Dca61227, Dca11566, Dca42580, Dca23785, Dca26142, Dca39246, Dca45285, Dca8805, Dca28690, Dca36554, Dca20883,
Dca54324, Dca5227, Dca55369, Dca61147, Dca11175, Dca39664, Dca22463, Dca13132, Dca41059, Dca21426, Dca48812, Dca35357, Dca56080, Dca27570, Dca50734, Dca12863, Dca56645, Dca7476, Dca13242, Dca4795, Dca4894, Dca17443, Dca51053, Dca62056, Dca31965,
Dca55631, Dca62515, Dca20809, Dca54339, Dca25690, Dca61605, Dca56520, Dca22697, Dca25765, Dca3092, Dca19942, Dca48272, Dca10334, Dca32419, Dca44644, Dca48938, Dca5597, Dca43691, Dca44658, Dca32094, Dca50016, Dca49320, Dca22999, Dca60903, Dca41026,
Dca6631, Dca46173, Dca59735, Dca3370, Dca147, Dca53704, Dca55669, Dca30474, Dca47619, Dca33158, Dca40007, Dca45087, Dca31328, Dca18257, Dca24845, Dca29265, Dca2400, Dca10244, Dca19710, Dca33090, Dca11133, Dca35294, Dca15804, Dca35020, Dca5481,
Dca55648, Dca34259, Dca60302, Dca27018, Dca35559, Dca21804, Dca29504, Dca48167, Dca13542, Dca40173, Dca17570, Dca51680, Dca45324, Dca32007, Dca9263, Dca9279, Dca52849, Dca19611, Dca22188, Dca38286, Dca18556, Dca58855, Dca37784, Dca17688, Dca9144,
Dca16047, Dca18708, Dca51470, Dca53705, Dca53959, Dca9384, Dca22528, Dca25856, Dca49329, Dca61241, Dca14208, Dca31368, Dca10130, Dca6748, Dca24369, Dca9200, Dca4538, Dca40568, Dca32179, Dca31118, Dca12441, Dca2539, Dca58762, Dca25845, Dca55370,
Dca38338, Dca48178, Dca23098, Dca10222, Dca49661, Dca55109, Dca16253, Dca60216, Dca11123, Dca47855, Dca60093, Dca39601, Dca5212, Dca27152, Dca3668, Dca6809, Dca15515, Dca47029, Dca47019, Dca28311, Dca4753, Dca41079, Dca3099, Dca50038, Dca28710,
Dca13009, Dca45407, Dca44626, Dca59339, Dca21620, Dca36206, Dca25291, Dca58030, Dca49555, Dca8483, Dca10158, Dca57802, Dca14968, Dca18854, Dca2323, Dca14572, Dca18998, Dca9935, Dca26781, Dca3685, Dca48797, Dca27348, Dca22302, Dca486, Dca7331,
Dca23913, Dca7519, Dca28812, Dca28524, Dca869, Dca37897, Dca24723, Dca45336, Dca26402, Dca29845, Dca49442, Dca24350, Dca56751, Dca14573, Dca51137, Dca25698, Dca49688, Dca39444, Dca62262, Dca61335, Dca50275, Dca23670, Dca19435, Dca42411, Dca53327,
Dca19348, Dca34359, Dca20657, Dca38799, Dca11514, Dca41683, Dca47057, Dca28304, Dca1453, Dca8613, Dca20044, Dca48506, Dca9315, Dca59897, Dca43796, Dca39432, Dca42773, Dca41734, Dca55119, Dca38339, Dca26528, Dca10047, Dca5012, Dca45300, Dca36139,
Dca21692, Dca47877, Dca21460, Dca59640, Dca26441, Dca3959, Dca24873, Dca8111, Dca16546, Dca33323, Dca31251, Dca1839, Dca26611, Dca234, Dca15752, Dca8047, Dca9885, Dca18579, Dca49315, Dca14367, Dca20028, Dca57038, Dca17519, Dca41526, Dca11811,
Dca27391, Dca6688, Dca46218, Dca20813, Dca54347, Dca9303, Dca2116, Dca38245, Dca17610, Dca36812, Dca49447, Dca53431, Dca55611, Dca45747, Dca5190, Dca42340, Dca698, Dca12779, Dca60639, Dca61171, Dca60435, Dca7912, Dca15838, Dca3975, Dca12979,
Dca10159, Dca28782, Dca18215, Dca26372, Dca16837, Dca4456, Dca24225, Dca48426, Dca15289, Dca40229, Dca51765, Dca31309, Dca3436, Dca56388, Dca31103, Dca22876, Dca60762, Dca57540, Dca5699, Dca50267, Dca34951, Dca51557, Dca31899, Dca41370, Dca53452,
Dca39, Dca38149, Dca1264, Dca22101, Dca9342, Dca14791, Dca24227, Dca36327, Dca18731, Dca39420, Dca49408, Dca19217, Dca34888, Dca13570, Dca8454, Dca62378, Dca37829, Dca8636, Dca54939, Dca62174, Dca31369, Dca42798, Dca17375

Regulon: Dca52144 targets
